AGORA2 Citrobacter amalonaticus FDAARGOS 122: Glycine, serine, alanine, and threonine metabolism
Organism: Citrobacter amalonaticus FDAARGOS 122
22 reactions and 24 genes.

reaction | equation | compartment | EC | gene rule | PMID
aspartate kinase, irreversible | L-aspartate + ATP => 4-Phospho-L-aspartate + ADP | cytosol | - | Citrobacter_amalonaticus_FDAARGOS_122__.RAST.CDS.1473 or Citrobacter_amalonaticus_FDAARGOS_122__.RAST.CDS.2506 or Citrobacter_amalonaticus_FDAARGOS_122__.RAST.CDS.1378 | -
aspartate-semialdehyde dehydrogenase | L-Aspartate 4-semialdehyde + NADP+ + phosphate <=> 4-Phospho-L-aspartate + H+ + NADPH | cytosol | 1.2.1.11 | Citrobacter_amalonaticus_FDAARGOS_122__.RAST.CDS.2029 | -
Choline sulfate sulfohydrolase | Choline sulfate + H2O => Choline + H+ + sulfate | cytosol | 3.1.6.6 | Citrobacter_amalonaticus_FDAARGOS_122__.RAST.CDS.1731 | -
choline dehydrogenase | Choline + NAD+ => betaine aldehyde + H+ + NADH | cytosol | 1.1.1.-, 1.1.1.1 | Citrobacter_amalonaticus_FDAARGOS_122__.RAST.CDS.3051 | -
betaine-aldehyde dehydrogenase | betaine aldehyde + H2O + NAD+ => glycine betaine + 2 H+ + NADH | cytosol | 1.2.1.8 | Citrobacter_amalonaticus_FDAARGOS_122__.RAST.CDS.3052 | -
betaine-aldehyde dehydrogenase | betaine aldehyde + H2O + NADP+ => glycine betaine + 2 H+ + NADPH | cytosol | 1.2.1.8 | Citrobacter_amalonaticus_FDAARGOS_122__.RAST.CDS.3052 | -
homoserine dehydrogenase (NADH) | L-homoserine + NAD+ <=> L-Aspartate 4-semialdehyde + H+ + NADH | cytosol | 1.1.1.3 | Citrobacter_amalonaticus_FDAARGOS_122__.RAST.CDS.2506 or Citrobacter_amalonaticus_FDAARGOS_122__.RAST.CDS.1473 | -
homoserine dehydrogenase (NADPH) | L-homoserine + NADP+ <=> L-Aspartate 4-semialdehyde + H+ + NADPH | cytosol | 1.1.1.3 | Citrobacter_amalonaticus_FDAARGOS_122__.RAST.CDS.2506 or Citrobacter_amalonaticus_FDAARGOS_122__.RAST.CDS.1473 | -
homoserine kinase | ATP + L-homoserine => ADP + H+ + O-phosphonato-L-homoserine(2-) | cytosol | 2.7.1.39 | Citrobacter_amalonaticus_FDAARGOS_122__.RAST.CDS.2507 | -
Threonine Synthase | H2O + O-phosphonato-L-homoserine(2-) => phosphate + L-threonine | cytosol | 4.2.3.1 | Citrobacter_amalonaticus_FDAARGOS_122__.RAST.CDS.2508 | -
Threonine aldolase | L-threonine => Acetaldehyde + Glycine | cytosol | - | Citrobacter_amalonaticus_FDAARGOS_122__.RAST.CDS.3361 | -
glycine-cleavage complex | Glycine + H+ + Lipoylprotein => S-Aminomethyldihydrolipoylprotein + CO2 | cytosol | 1.4.4.2 | Citrobacter_amalonaticus_FDAARGOS_122__.RAST.CDS.962 | -
glycine cleavage complex | S-Aminomethyldihydrolipoylprotein + 5,6,7,8-Tetrahydrofolate => Dihydrolipolprotein + 5,10-Methylenetetrahydrofolate + Ammonium | cytosol | 2.1.2.10 | Citrobacter_amalonaticus_FDAARGOS_122__.RAST.CDS.964 and Citrobacter_amalonaticus_FDAARGOS_122__.RAST.CDS.963 | -
glycine-cleavage complex | Dihydrolipolprotein + NAD+ => H+ + Lipoylprotein + NADH | cytosol | 1.8.1.4 | (Citrobacter_amalonaticus_FDAARGOS_122__.RAST.CDS.3793 or Citrobacter_amalonaticus_FDAARGOS_122__.RAST.CDS.2612) or (Citrobacter_amalonaticus_FDAARGOS_122__.RAST.CDS.962 and Citrobacter_amalonaticus_FDAARGOS_122__.RAST.CDS.963) or (unknown gene and Citrobacter_amalonaticus_FDAARGOS_122__.RAST.CDS.963 and unknown gene) | -
Glycine Hydroxymethyltransferase, Reversible | L-serine + 5,6,7,8-Tetrahydrofolate <=> Glycine + H2O + 5,10-Methylenetetrahydrofolate | cytosol | 2.1.2.1 | Citrobacter_amalonaticus_FDAARGOS_122__.RAST.CDS.553 | -
glycine C-acetyltransferase irreversible | Acetyl-CoA + Glycine => L-2-amino-3-oxobutanoic acid + CoA | cytosol | - | Citrobacter_amalonaticus_FDAARGOS_122__.RAST.CDS.1839 | -
L-threonine dehydrogenase | NAD+ + L-threonine => L-2-amino-3-oxobutanoic acid + H+ + NADH | cytosol | 1.1.1.103 | Citrobacter_amalonaticus_FDAARGOS_122__.RAST.CDS.1840 | -
L-Threonine Deaminase | L-threonine => 2-Oxobutanoate + Ammonium | cytosol | 4.3.1.19 | Citrobacter_amalonaticus_FDAARGOS_122__.RAST.CDS.2315 or Citrobacter_amalonaticus_FDAARGOS_122__.RAST.CDS.1658 | -
3-Phospho-D-glycerateNAD+ 2-oxidoreductase | 3-Phospho-D-glycerate + NAD+ <=> 3-phosphonatooxypyruvate(3-) + H+ + NADH | cytosol | 1.1.1.95 | Citrobacter_amalonaticus_FDAARGOS_122__.RAST.CDS.971 | -
Phosphoserine Transaminase | 3-phosphonatooxypyruvate(3-) + L-glutamate => 2-Oxoglutarate + O-Phospho-L-serine | cytosol | 2.6.1.52 | Citrobacter_amalonaticus_FDAARGOS_122__.RAST.CDS.3402 | -
Phosphoserine Phosphatase (L-Serine) | H2O + O-Phospho-L-serine => phosphate + L-serine | cytosol | 3.1.3.3 | Citrobacter_amalonaticus_FDAARGOS_122__.RAST.CDS.977 | -
d_Serine deaminase | D-serine => Ammonium + Pyruvate | cytosol | 4.3.1.18 | Citrobacter_amalonaticus_FDAARGOS_122__.RAST.CDS.1735 | -